Coenzyme A biosynthesis in Mycolicibacterium fallax

Class: Cofactor biosynthesis. Proteins placed by automatic annotation (unreviewed entries).

Sub-pathway: CoA from (R)-pantothenate
Step 1 of 5: pantothenate kinase (EC 2.7.1.33). Genes: coaX (AWC04_12720, A0A1X1RAG0), coaA (AWC04_09550, A0A1X1REL1)
  (R)-pantothenate + ATP = (R)-4'-phosphopantothenate + ADP + H(+) [RHEA:16373]
Step 3 of 5: phosphopantothenoylcysteine decarboxylase (EC 4.1.1.36); phosphopantothenate--cysteine ligase (CTP) (EC 6.3.2.5). Genes: coaBC (AWC04_05970, A0A1X1RH67)
  N-[(R)-4-phosphopantothenoyl]-L-cysteine + H(+) = (R)-4'-phosphopantetheine + CO2 [RHEA:16793]
  (R)-4'-phosphopantothenate + L-cysteine + CTP = N-[(R)-4-phosphopantothenoyl]-L-cysteine + CMP + diphosphate + H(+) [RHEA:19397]
Step 4 of 5: pantetheine-phosphate adenylyltransferase (EC 2.7.7.3). Genes: coaD (AWC04_04990, A0A1X1RI91)
  (R)-4'-phosphopantetheine + ATP + H(+) = 3'-dephospho-CoA + diphosphate [RHEA:19801]
